Bacterial secretion system - Thermoleptolyngbya sichuanensis
KEGG pathway theu03070
Organism: Thermoleptolyngbya sichuanensis (Prokaryotes > Bacteria > Cyanobacteriota > Thermoleptolyngbya)
Projected from a reference pathway through KEGG orthologs, so not all of it need apply to this organism.
Class: Environmental Information Processing > Membrane transport

[Genes]
- HPC62_00160: HlyD family efflux transporter periplasmic adaptor subunit [K11003]
- HPC62_00165: peptidase domain-containing ABC transporter [K11004]
- HPC62_04480: type II/IV secretion system protein [K02454; EC 7.4.2.8]
- secD (HPC62_08980): protein translocase subunit SecD [K03072]
- secF (HPC62_08985): protein translocase subunit SecF [K03074]
- secE (HPC62_03885): preprotein translocase subunit SecE [K03073]
- secG (HPC62_07595): preprotein translocase subunit SecG [K03075]
- secY (HPC62_21395): preprotein translocase subunit SecY [K03076]
- yidC (HPC62_17945): membrane protein insertase YidC [K03217]
- secA (HPC62_20415): preprotein translocase subunit SecA [K03070; EC 7.4.2.8]
- ftsY (HPC62_05720): signal recognition particle-docking protein FtsY [K03110]
- ffh (HPC62_03620): signal recognition particle protein [K03106; EC 3.6.5.4]
- HPC62_08215: TatA/E family twin arginine-targeting protein translocase [K03116]
- tatA (HPC62_10685): twin-arginine translocase TatA/TatE family subunit [K03116]
- tatC (HPC62_05875): twin-arginine translocase subunit TatC [K03118]
